Base excision repair - Anaeromyxobacter paludicola
KEGG pathway apau03410
Organism: Anaeromyxobacter paludicola (Prokaryotes > Bacteria > Myxococcota > Anaeromyxobacter)
Genes are placed on KEGG's reference pathway by orthology. The organism may not use every step.
Class: Genetic Information Processing > Replication and repair

Base excision repair (BER) is the predominant DNA damage repair pathway for the processing of small base lesions, derived from oxidation and alkylation damages. BER is normally defined as DNA repair initiated by lesion-specific DNA glycosylases and completed by either of the two sub-pathways: short-patch BER where only one nucleotide is replaced and long-patch BER where 2-13 nucleotides are replaced. Each sub-pathway of BER relies on the formation of protein complexes that assemble at the site of the DNA lesion and facilitate repair in a coordinated fashion. This process of complex formation appears to provide an increase in specificity and efficiency to the BER pathway, thereby facilitating the maintenance of genome integrity by preventing the accumulation of highly toxic repair intermediates.

Genes
* nth (AMPC_35590): endonuclease III [K10773; EC 3.2.2.-, 4.2.99.18]
* AMPC_24130: uracil-DNA glycosylase [K03648; EC 3.2.2.27]
* AMPC_06050: hypothetical protein [K03575; EC 3.2.2.31]
* AMPC_29720: DNA-3-methyladenine glycosylase [K03652; EC 3.2.2.21]
* AMPC_25730: formamidopyrimidine-DNA glycosylase [K10563; EC 3.2.2.23, 4.2.99.18]
* AMPC_36230: formamidopyrimidine-DNA glycosylase [K10563; EC 3.2.2.23, 4.2.99.18]
* AMPC_35930: hypothetical protein [K13529; EC 3.2.2.21]
* tag (AMPC_31640): 3-methyladenine DNA glycosylase [K01246; EC 3.2.2.20]
* AMPC_03640: uracil-DNA glycosylase [K21929; EC 3.2.2.27]
* AMPC_12600: uracil-DNA glycosylase [K21929; EC 3.2.2.27]
* xth (AMPC_00530): exodeoxyribonuclease III [K01142; EC 3.1.11.2]
* nfo (AMPC_14790): putative endonuclease 4 [K01151; EC 3.1.21.2]
* polA (AMPC_11550): DNA polymerase [K02335; EC 2.7.7.7]
* recJ (AMPC_01830): single-stranded-DNA-specific exonuclease RecJ [K07462; EC 3.1.-.-]
* ligA (AMPC_20840): DNA ligase [K01972; EC 6.5.1.2]
